# Monobactam biosynthesis - Methanocorpusculum labreanum
KEGG pathway mla00261
Organism: Methanocorpusculum labreanum (Prokaryotes > Archaea > Methanobacteriota > Methanocorpusculum)
Projected from a reference pathway through KEGG orthologs, so not all of it need apply to this organism.
Class: Metabolism > Biosynthesis of other secondary metabolites

## Reactions
- L-Aspartate => 4-Phospho-L-aspartate. ATP + L-Aspartate <=> ADP + 4-Phospho-L-aspartate (R00480, EC 2.7.2.4). Catalysed by aspartate kinase: Mlab_0142.
- Pyruvate + L-Aspartate 4-semialdehyde => (2S,4S)-4-Hydroxy-2,3,4,5-tetrahydrodipicolinate. L-Aspartate 4-semialdehyde + Pyruvate <=> (2S,4S)-4-Hydroxy-2,3,4,5-tetrahydrodipicolinate + H2O (R10147, EC 4.3.3.7). Catalysed by 4-hydroxy-tetrahydrodipicolinate synthase: Mlab_0530.
- (2S,4S)-4-Hydroxy-2,3,4,5-tetrahydrodipicolinate => 2,3,4,5-Tetrahydrodipicolinate. 2,3,4,5-Tetrahydrodipicolinate + NAD+ + H2O <=> (2S,4S)-4-Hydroxy-2,3,4,5-tetrahydrodipicolinate + NADH + H+ (R04198, EC 1.17.1.8). Catalysed by 4-hydroxy-tetrahydrodipicolinate reductase: Mlab_0529.
- (2S,4S)-4-Hydroxy-2,3,4,5-tetrahydrodipicolinate => 2,3,4,5-Tetrahydrodipicolinate. 2,3,4,5-Tetrahydrodipicolinate + NADP+ + H2O <=> (2S,4S)-4-Hydroxy-2,3,4,5-tetrahydrodipicolinate + NADPH + H+ (R04199, EC 1.17.1.8). Catalysed by 4-hydroxy-tetrahydrodipicolinate reductase: Mlab_0529.

## Other genes on the map
- Mlab_0712: aspartate semialdehyde dehydrogenase [K00133; EC 1.2.1.11]
